Adenosylcobalamin biosynthesis in Thalassovita mediterranea

Class: Cofactor biosynthesis. Proteins placed by automatic annotation (unreviewed entries).

Sub-pathway: cob(II)yrinate a,c-diamide from precorrin-2 (aerobic route)
Step 9 of 10: hydrogenobyrinic acid a,c-diamide synthase (glutamine-hydrolyzing) (EC 6.3.5.9). Genes: cobB_2 (TM5383_02015, A0A0P1GQB6)
  hydrogenobyrinate + 2 L-glutamine + 2 ATP + 2 H2O = hydrogenobyrinate a,c-diamide + 2 L-glutamate + 2 ADP + 2 phosphate + 2 H(+) [RHEA:12544]

Sub-pathway: cob(II)yrinate a,c-diamide from sirohydrochlorin (anaerobic route)
Step 6 of 10: cobalt-precorrin-5B (C(1))-methyltransferase (EC 2.1.1.195). Genes: cbiD (TM5383_02013, A0A0N7M209)
  Co-precorrin-5B + S-adenosyl-L-methionine = Co-precorrin-6A + S-adenosyl-L-homocysteine [RHEA:26285]

Sub-pathway: adenosylcobalamin from cob(II)yrinate a,c-diamide
Step 2 of 7: corrinoid adenosyltransferase (EC 2.5.1.17). Genes: cobO (TM5383_00025, A0A0N7M1B5), TM5383_01744 (A0A0P1GQ63)
  2 cob(II)alamin + reduced [electron-transfer flavoprotein] + 2 ATP = 2 adenosylcob(III)alamin + 2 triphosphate + oxidized [electron-transfer flavoprotein] + 3 H(+) [RHEA:28671]
  2 cob(II)yrinate a,c diamide + reduced [electron-transfer flavoprotein] + 2 ATP = 2 adenosylcob(III)yrinate a,c-diamide + 2 triphosphate + oxidized [electron-transfer flavoprotein] + 3 H(+) [RHEA:11528]
Step 5 of 7: adenosylcobinamide-phosphate guanylyltransferase (EC 2.7.7.62); adenosylcobinamide kinase (EC 2.7.1.156). Genes: cobP (TM5383_00191, A0A0P1H7W4)
  adenosylcob(III)inamide phosphate + GTP + H(+) = adenosylcob(III)inamide-GDP + diphosphate [RHEA:22712]
  adenosylcob(III)inamide + GTP = adenosylcob(III)inamide phosphate + GDP + H(+) [RHEA:15765]
  adenosylcob(III)inamide + ATP = adenosylcob(III)inamide phosphate + ADP + H(+) [RHEA:15769]
Step 7 of 7: adenosylcobinamide-GDP ribazoletransferase (EC 2.7.8.26). Genes: cobS_1 (TM5383_00922, A0A0P1GNA0)
  alpha-ribazole 5'-phosphate + adenosylcob(III)inamide-GDP = adenosylcob(III)alamin 5'-phosphate + GMP + H(+) [RHEA:23560]
  alpha-ribazole + adenosylcob(III)inamide-GDP = adenosylcob(III)alamin + GMP + H(+) [RHEA:16049]

Not placed at a step:
Other members. Genes: cobH (TM5383_00041, A0A0N7M1B7), cobI (TM5383_00043, A0A0P1GKS2), cobD (TM5383_00035, A0A0P1GL93), cobJ (TM5383_00044, A0A0P1GZV2), cobQ (TM5383_01025, A0A0P1H457), cobK (TM5383_02012, A0A0P1H4C2), cobL (TM5383_00042, A0A0P1H7R0)
